Organism: Marchantia polymorpha
Source: MapMan bin assignment (MapMan store resource 538)

Genes assigned to this bin (1):
- mapoly0036s0154

MapMan bin: Protein homeostasis > ubiquitin-proteasome system > ubiquitin-fold protein deconjugation > ubiquitin deconjugation > OTU deubiquitinase activities > deubiquitinase (OTU5)
Identifier: 19.2.3.1.2.4
Parent bin: Protein homeostasis > ubiquitin-proteasome system > ubiquitin-fold protein deconjugation > ubiquitin deconjugation > OTU deubiquitinase activities
